One subsystem of EMBL GEMs Thermodesulfovibrio thiophilus DSM 17215, a genome-scale metabolic model of Thermodesulfovibrio thiophilus DSM 17215: 3 reactions and 2 genes.
The model file names no subsystems; reactions are grouped by the subsystem or pathway that their identifiers have in BiGG, VMH, KEGG or MetaCyc, so a group may be only a fragment of its pathway.

- Crotonoyl-CoA + H+ + NADH -> Butanoyl-CoA + NAD+ in the cytosol. Acyl-CoA dehydrogenase (butanoyl-CoA) (EC 1.3.99.2), encoded by WP_028845312.1.
- H+ + Trans-Hex-2-enoyl-CoA + NADH -> Hexanoyl-CoA (n-C6:0CoA) + NAD+ in the cytosol. Acyl-CoA dehydrogenase (hexanoyl-CoA) (EC 1.3.1.44), encoded by WP_028845312.1.
- ATP + CoA + Tetradecanoate (n-C14:0) -> AMP + Diphosphate + Tetradecanoyl-CoA (n-C14:0CoA) in the cytosol. Fatty acid  CoA ligase  tetradecanoate, encoded by WP_028844319.1.

Subsystem: Fatty Acid Degradation